Biotin biosynthesis in Spirosoma rhododendri

Class: Cofactor biosynthesis. Proteins placed by automatic annotation (unreviewed entries).

Sub-pathway: 7,8-diaminononanoate from 8-amino-7-oxononanoate (SAM route)
Step 1 of 1: adenosylmethionine--8-amino-7-oxononanoate transaminase (EC 2.6.1.62). Genes: bioA (HH216_08645, A0A7L5DJ92)
  (8S)-8-amino-7-oxononanoate + S-adenosyl-L-methionine = S-adenosyl-4-methylsulfanyl-2-oxobutanoate + (7R,8S)-7,8-diammoniononanoate [RHEA:16861]

Sub-pathway: biotin from 7,8-diaminononanoate
Step 1 of 2: dethiobiotin synthase (EC 6.3.3.3). Genes: bioD (HH216_08650, A0A7L5DK41)
  (7R,8S)-7,8-diammoniononanoate + CO2 + ATP = (4R,5S)-dethiobiotin + ADP + phosphate + 3 H(+) [RHEA:15805]
  (7R,8S)-8-amino-7-(carboxyamino)nonanoate + ATP = (4R,5S)-dethiobiotin + ADP + phosphate + H(+) [RHEA:63684]
Step 2 of 2: biotin synthase (EC 2.8.1.6). Genes: bioB (HH216_19930, A0A7L5DPS2)
  (4R,5S)-dethiobiotin + (sulfur carrier)-SH + 2 reduced [2Fe-2S]-[ferredoxin] + 2 S-adenosyl-L-methionine = (sulfur carrier)-H + biotin + 2 5'-deoxyadenosine + 2 L-methionine + 2 oxidized [2Fe-2S]-[ferredoxin] [RHEA:22060]
